Fatty acid biosynthesis in Lutibacter agarilyticus

Class: Lipid metabolism. Proteins placed by automatic annotation (unreviewed entries).

Member: beta-ketoacyl-[acyl-carrier-protein] synthase III (EC 2.3.1.180). Genes: SAMN06265371_103127 (A0A238WE09), fabH (SAMN06265371_10587, A0A238X861)
  malonyl-[ACP] + acetyl-CoA + H(+) = 3-oxobutanoyl-[ACP] + CO2 + CoA [RHEA:12080]
Member: 3-oxoacyl-[acyl-carrier-protein] reductase (EC 1.1.1.100). Genes: SAMN06265371_101198 (A0A238VEC7)
  a (3R)-hydroxyacyl-[ACP] + NADP(+) = a 3-oxoacyl-[ACP] + NADPH + H(+) [RHEA:17397]
Member: beta-ketoacyl-[acyl-carrier-protein] synthase I (EC 2.3.1.41); beta-ketoacyl-[acyl-carrier-protein] synthase II (EC 2.3.1.179). Genes: SAMN06265371_102474 (A0A238W6J7)
  a fatty acyl-[ACP] + malonyl-[ACP] + H(+) = a 3-oxoacyl-[ACP] + holo-[ACP] + CO2 [RHEA:22836]
  (9Z)-hexadecenoyl-[ACP] + malonyl-[ACP] + H(+) = 3-oxo-(11Z)-octadecenoyl-[ACP] + holo-[ACP] + CO2 [RHEA:55040]
Other members. Genes: acpP (SAMN06265371_102475, A0A238W6T6), SAMN06265371_10586 (A0A238XA54)
